Transport, Inner Membrane in Microlunatus phosphovorus NM 1
Subsystem of EMBL GEMs Microlunatus phosphovorus NM 1, a genome-scale metabolic model of Microlunatus phosphovorus NM 1. It holds 124 reactions and 64 genes.
The model file names no subsystems; reactions are grouped by the subsystem or pathway that their identifiers have in BiGG, VMH, KEGG or MetaCyc, so a group may be only a fragment of its pathway.

1. 1,2 diacylglycerol transport via flipping (periplasm to cytoplasm, n-C16:0)
   1,2-Diacyl-sn-glycerol (dihexadecanoyl, n-C16:0) [periplasm] -> 1,2-Diacyl-sn-glycerol (dihexadecanoyl, n-C16:0) [cytosol]

2. 1,2 diacylglycerol transport via flipping (periplasm to cytoplasm, n-C16:1)
   1,2-Diacyl-sn-glycerol (dihexadec-9-enoyl, n-C16:1) [periplasm] -> 1,2-Diacyl-sn-glycerol (dihexadec-9-enoyl, n-C16:1) [cytosol]

3. 1,2 diacylglycerol transport via flipping (periplasm to cytoplasm, n-C18:0)
   1,2-Diacyl-sn-glycerol (dioctadecanoyl, n-C18:0) [periplasm] -> 1,2-Diacyl-sn-glycerol (dioctadecanoyl, n-C18:0) [cytosol]

4. 1,2 diacylglycerol transport via flipping (periplasm to cytoplasm, n-C18:1)
   1,2-Diacyl-sn-glycerol (dioctadec-11-enoyl, n-C18:1) [periplasm] -> 1,2-Diacyl-sn-glycerol (dioctadec-11-enoyl, n-C18:1) [cytosol]

5. 2-Acyl-sn-glycero-3-phosphatidate (n-C18:0) transporter via facilitated diffusion (periplasm)
   2-octadecanoyl-sn-glycerol 3-phosphate [periplasm] -> 2-octadecanoyl-sn-glycerol 3-phosphate [cytosol]

6. 2-Acyl-sn-glycero-3-phosphatidate (n-C18:1) transporter via facilitated diffusion (periplasm)
   2-octadec-11-enoyl-sn-glycerol 3-phosphate [periplasm] -> 2-octadec-11-enoyl-sn-glycerol 3-phosphate [cytosol]

7. 2-Acyl-sn-glycero-3-phosphoethanolamine (n-C12:0) transporter via facilitated diffusion (periplasm)
   2-Acyl-sn-glycero-3-phosphoethanolamine (n-C12:0) [periplasm] -> 2-Acyl-sn-glycero-3-phosphoethanolamine (n-C12:0) [cytosol]

8. 2-Acyl-sn-glycero-3-phosphoethanolamine (n-C14:0) transporter via facilitated diffusion (periplasm)
   2-Acyl-sn-glycero-3-phosphoethanolamine (n-C14:0) [periplasm] -> 2-Acyl-sn-glycero-3-phosphoethanolamine (n-C14:0) [cytosol]

9. 2-Acyl-sn-glycero-3-phosphoethanolamine (n-C14:1) transporter via facilitated diffusion (periplasm)
   2-Acyl-sn-glycero-3-phosphoethanolamine (n-C14:1) [periplasm] -> 2-Acyl-sn-glycero-3-phosphoethanolamine (n-C14:1) [cytosol]

10. 2-Acyl-sn-glycero-3-phosphoethanolamine (n-C16:0) transporter via facilitated diffusion (periplasm)
   2-Acyl-sn-glycero-3-phosphoethanolamine (n-C16:0) [periplasm] -> 2-Acyl-sn-glycero-3-phosphoethanolamine (n-C16:0) [cytosol]

11. 2-Acyl-sn-glycero-3-phosphoethanolamine (n-C16:1) transporter via facilitated diffusion (periplasm)
   2-Acyl-sn-glycero-3-phosphoethanolamine (n-C16:1) [periplasm] -> 2-Acyl-sn-glycero-3-phosphoethanolamine (n-C16:1) [cytosol]

12. 2-Acyl-sn-glycero-3-phosphoethanolamine (n-C18:0) transporter via facilitated diffusion (periplasm)
   2-Acyl-sn-glycero-3-phosphoethanolamine (n-C18:0) [periplasm] -> 2-Acyl-sn-glycero-3-phosphoethanolamine (n-C18:0) [cytosol]

13. 2-Acyl-sn-glycero-3-phosphoethanolamine (n-C18:1) transporter via facilitated diffusion (periplasm)
   2-Acyl-sn-glycero-3-phosphoethanolamine (n-C18:1) [periplasm] -> 2-Acyl-sn-glycero-3-phosphoethanolamine (n-C18:1) [cytosol]

14. 2-Acyl-sn-glycero-3-phosphoglycerol (n-C12:0) transporter via facilitated diffusion (periplasm)
   2-Acyl-sn-glycero-3-phosphoglycerol (n-C12:0) [periplasm] -> 2-Acyl-sn-glycero-3-phosphoglycerol (n-C12:0) [cytosol]

15. 2-Acyl-sn-glycero-3-phosphoglycerol (n-C14:0) transporter via facilitated diffusion (periplasm)
   2-Acyl-sn-glycero-3-phosphoglycerol (n-C14:0) [periplasm] -> 2-Acyl-sn-glycero-3-phosphoglycerol (n-C14:0) [cytosol]

16. 2-Acyl-sn-glycero-3-phosphoglycerol (n-C14:1) transporter via facilitated diffusion (periplasm)
   2-Acyl-sn-glycero-3-phosphoglycerol (n-C14:1) [periplasm] -> 2-Acyl-sn-glycero-3-phosphoglycerol (n-C14:1) [cytosol]

17. 2-Acyl-sn-glycero-3-phosphoglycerol (n-C16:0) transporter via facilitated diffusion (periplasm)
   2-Acyl-sn-glycero-3-phosphoglycerol (n-C16:0) [periplasm] -> 2-Acyl-sn-glycero-3-phosphoglycerol (n-C16:0) [cytosol]

18. 2-Acyl-sn-glycero-3-phosphoglycerol (n-C18:0) transporter via facilitated diffusion (periplasm)
   2-Acyl-sn-glycero-3-phosphoglycerol (n-C18:0) [periplasm] -> 2-Acyl-sn-glycero-3-phosphoglycerol (n-C18:0) [cytosol]

19. 2-Acyl-sn-glycero-3-phosphoglycerol (n-C18:1) transporter via facilitated diffusion (periplasm)
   2-Acyl-sn-glycero-3-phosphoglycerol (n-C18:1) [periplasm] -> 2-Acyl-sn-glycero-3-phosphoglycerol (n-C18:1) [cytosol]

20. 2DHGLCNkt tpp
   H+ [periplasm] + 2-Dehydro-D-gluconate [periplasm] -> H+ [cytosol] + 2-Dehydro-D-gluconate [cytosol]

21. 3,4DHBZ1t LPAREN pp RPAREN
   H+ [periplasm] + 3,4-Dihydroxybenzoate [periplasm] <-> H+ [cytosol] + 3,4-Dihydroxybenzoate [cytosol]
   Genes: WP_013865107.1

22. 4-hydroxybenzoaldehyde transport in via proton symport  (periplasm)
   H+ [periplasm] + 4-Hydroxybenzaldehyde [periplasm] -> H+ [cytosol] + 4-Hydroxybenzaldehyde [cytosol]

23. 4 hydroxyphenylacetate transport in via proton symport periplasm
   H+ [periplasm] + 4-Hydroxyphenylacetate [periplasm] -> H+ [cytosol] + 4-Hydroxyphenylacetate [cytosol]
   Genes: WP_013861234.1 or WP_013864006.1

24. Acetate reversible transport via proton symport (periplasm)
   Acetate [periplasm] + H+ [periplasm] <-> Acetate [cytosol] + H+ [cytosol]
   Genes: WP_013863094.1

25. Adenine transport via proton symport (reversible) (periplasm)
   Adenine [periplasm] + H+ [periplasm] <-> Adenine [cytosol] + H+ [cytosol]
   Genes: WP_013861246.1

26. D-alanyl-D-alanine (DalaDala) transport via ABC system (periplasm)
   ATP [cytosol] + H2O [cytosol] + D-Alanyl-D-alanine [periplasm] -> ADP [cytosol] + D-Alanyl-D-alanine [cytosol] + H+ [cytosol] + Phosphate [cytosol]
   Genes: (WP_013862715.1 and WP_013864472.1 and WP_013864473.1 and WP_013865178.1 and WP_013865179.1) or (WP_013864471.1 and WP_013864472.1 and WP_013864473.1 and WP_013865178.1 and WP_013865179.1)

27. Allantoin transport in via proton symport (periplasm)
   Allantoin [periplasm] + H+ [periplasm] <-> Allantoin [cytosol] + H+ [cytosol]
   Genes: WP_041793064.1

28. L-arginine transport via ABC system (periplasm), EC 3.6.3.21
   ATP [cytosol] + H2O [cytosol] + L-Arginine [periplasm] -> ADP [cytosol] + L-Arginine [cytosol] + H+ [cytosol] + Phosphate [cytosol]
   Genes: WP_013863964.1 and WP_083843835.1

29. L-asparagine reversible transport via proton symport (periplasm)
   L-Asparagine [periplasm] + H+ [periplasm] <-> L-Asparagine [cytosol] + H+ [cytosol]
   Genes: WP_013861549.1

30. Arsenite transporter via sodium antiport (periplasm)
   Arsenite [cytosol] + Sodium [periplasm] -> Sodium [cytosol] + Arsenite [periplasm]
   Genes: WP_013864595.1

31. Arsenite efflux via ATP hydrolysis (periplasm), EC 3.6.3.16
   Arsenite [cytosol] + ATP [cytosol] + H2O [cytosol] -> ADP [cytosol] + H+ [cytosol] + Phosphate [cytosol] + Arsenite [periplasm]
   Genes: WP_013865342.1 or WP_049804644.1

32. Aspartate transport via proton symport (2 H) (periplasm)
   L-Aspartate [periplasm] + 2 H+ [periplasm] -> L-Aspartate [cytosol] + 2 H+ [cytosol]
   Genes: WP_013863094.1

33. Butyrate transport via proton symport, reversible (periplasm)
   Butyrate (n-C4:0) [periplasm] + H+ [periplasm] <-> Butyrate (n-C4:0) [cytosol] + H+ [cytosol]

34. Benzyl alcohol transport in via proton symport (periplasm)
   H+ [periplasm] + Benzyl alcohol [periplasm] -> H+ [cytosol] + Benzyl alcohol [cytosol]

35. Benzoate transport in via proton symport (periplasm)
   H+ [periplasm] + Benzoate [periplasm] -> H+ [cytosol] + Benzoate [cytosol]
   Genes: WP_013863094.1 or WP_083844042.1

36. Cellobiose transport via PEPPyr PTS
   Phosphoenolpyruvate [cytosol] + Cellobiose [extracellular space] -> Pyruvate [cytosol] + 6pgg c [cytosol]

37. L-Cysteinylglycine (Cys-Gly) transport via ABC system (periplasm)
   ATP [cytosol] + H2O [cytosol] + Cys-Gly [periplasm] -> ADP [cytosol] + Cys-Gly [cytosol] + H+ [cytosol] + Phosphate [cytosol]
   Genes: (WP_013862715.1 and WP_013864472.1 and WP_013864473.1 and WP_013865178.1 and WP_013865179.1) or (WP_013864471.1 and WP_013864472.1 and WP_013864473.1 and WP_013865178.1 and WP_013865179.1)

38. Choline transport via proton symport (periplasm)
   Choline [periplasm] + H+ [periplasm] -> Choline [cytosol] + H+ [cytosol]
   Genes: WP_013862953.1

39. Chitobiose transport via PEP:Pyr PTS (periplasm)
   Phosphoenolpyruvate [cytosol] + N,N'-diacetylchitobiose [periplasm] -> Diacetylchitobiose-6-phosphate [cytosol] + Pyruvate [cytosol]

40. D-carnitine outward transport (H+ antiport)
   D-Carnitine [periplasm] + H+ [periplasm] <-> D-Carnitine [cytosol] + H+ [cytosol]
   Genes: WP_013862909.1

41. L-carnitine outward transport (H+ antiport)
   L-Carnitine [periplasm] + H+ [periplasm] <-> L-Carnitine [cytosol] + H+ [cytosol]
   Genes: WP_013862909.1

42. Crotonobetaine transport via ABC system (periplasm)
   ATP [cytosol] + H2O [cytosol] + Crotonobetaine [periplasm] -> ADP [cytosol] + Crotonobetaine [cytosol] + H+ [cytosol] + Phosphate [cytosol]

43. Cronobetaine outward transport (H+ antiport)
   Crotonobetaine [periplasm] + H+ [periplasm] <-> Crotonobetaine [cytosol] + H+ [cytosol]
   Genes: WP_013862909.1

44. D-alanine transport in via proton symport (periplasm)
   D-Alanine [periplasm] + H+ [periplasm] -> D-Alanine [cytosol] + H+ [cytosol]
   Genes: WP_013861406.1

45. D-lactate transport via proton symport (periplasm)
   H+ [periplasm] + D-Lactate [periplasm] <-> H+ [cytosol] + D-Lactate [cytosol]
   Genes: WP_013865281.1

46. Fatty-acid--CoA ligase (butanoate transport via vectoral Co-A coupling)
   ATP [cytosol] + CoA [cytosol] + Butyrate (n-C4:0) [periplasm] + H+ [periplasm] -> AMP [cytosol] + Butanoyl-CoA [cytosol] + H+ [cytosol] + Diphosphate [cytosol]
   Genes: WP_013865725.1

47. Iron (II) transport via ABC system (GTP) (periplasm)
   GTP [cytosol] + H2O [cytosol] + Fe2+ [periplasm] -> Fe2+ [cytosol] + GDP [cytosol] + H+ [cytosol] + Phosphate [cytosol]
   Genes: WP_013863017.1

48. Iron (III) transport via ABC system (GTP) (periplasm)
   GTP [cytosol] + H2O [cytosol] + Fe3+ [periplasm] -> Fe3+ [cytosol] + GDP [cytosol] + H+ [cytosol] + Phosphate [cytosol]
   Genes: WP_013863017.1

49. Enterochelin transport2 via ABC system periplasm
   ATP [cytosol] + Enterochelin [cytosol] + H2O [cytosol] -> ADP [cytosol] + H+ [cytosol] + Phosphate [cytosol] + Enterochelin [periplasm]
   Genes: WP_013861206.1 or WP_013862732.1

50. Enterochelin transport (secretion)
   Enterochelin [cytosol] + H+ [periplasm] -> H+ [cytosol] + Enterochelin [periplasm]
   Genes: WP_013865477.1

51. Fructoselysine transport via proton symport (periplasm)
   Fructoselysine [periplasm] + H+ [periplasm] -> Fructoselysine [cytosol] + H+ [cytosol]

52. Fructose transport via PEP:Pyr PTS (f6p generating) (periplasm)
   Phosphoenolpyruvate [cytosol] + D-Fructose [periplasm] -> D-Fructose 6-phosphate [cytosol] + Pyruvate [cytosol]

53. L-fucose transport via proton symport (periplasm)
   L-Fucose [periplasm] + H+ [periplasm] <-> L-Fucose [cytosol] + H+ [cytosol]
   Genes: WP_013865893.1

54. Fumarate transport via proton symport (2 H) (periplasm)
   Fumarate [periplasm] + 2 H+ [periplasm] -> Fumarate [cytosol] + 2 H+ [cytosol]
   Genes: WP_013863094.1

55. Sn-glycerol-3-phosphoethanolamine transport via ABC system (periplasm)
   ATP [cytosol] + H2O [cytosol] + Sn-Glycero-3-phosphoethanolamine [periplasm] -> ADP [cytosol] + Sn-Glycero-3-phosphoethanolamine [cytosol] + H+ [cytosol] + Phosphate [cytosol]

56. D-galactose transport in via proton symport (periplasm)
   D-Galactose [periplasm] + H+ [periplasm] -> D-Galactose [cytosol] + H+ [cytosol]
   Genes: WP_013861899.1

57. D-gluconate transport via proton symport, reversible (periplasm)
   D-Gluconate [periplasm] + H+ [periplasm] <-> D-Gluconate [cytosol] + H+ [cytosol]
   Genes: WP_041789788.1

58. D-glucose transport in via proton symport (periplasm)
   D-Glucose [periplasm] + H+ [periplasm] -> D-Glucose [cytosol] + H+ [cytosol]
   Genes: WP_013861899.1

59. D-glucuronate transport via proton symport, reversible (periplasm)
   D-Glucuronate [periplasm] + H+ [periplasm] <-> D-Glucuronate [cytosol] + H+ [cytosol]
   Genes: WP_013864869.1

60. L-glutamate transport via proton symport, reversible (periplasm)
   L-Glutamate [periplasm] + H+ [periplasm] <-> L-Glutamate [cytosol] + H+ [cytosol]

61. Glycine betaine transport via proton symport (periplasm)
   Glycine betaine [periplasm] + H+ [periplasm] -> Glycine betaine [cytosol] + H+ [cytosol]
   Genes: WP_013862909.1

62. Glycerol-3-phosphate : phosphate antiporter (periplasm)
   Phosphate [cytosol] + Glycerol 3-phosphate [periplasm] -> Glycerol 3-phosphate [cytosol] + Phosphate [periplasm]

63. Glycolate transport via proton symport, reversible (periplasm)
   Glycolate [periplasm] + H+ [periplasm] <-> Glycolate [cytosol] + H+ [cytosol]
   Genes: WP_013865281.1

64. Glycerol transport via channel (periplasm)
   Glycerol [cytosol] <-> Glycerol [periplasm]
   Genes: none (spontaneous)

65. H2O transport via diffusion (periplasm)
   H2O [periplasm] <-> H2O [cytosol]
   Genes: WP_013864732.1 (can also be spontaneous)

66. Hexanoate transport via proton symport, reversible (periplasm)
   H+ [periplasm] + Hexanoate (n-C6:0) [periplasm] <-> H+ [cytosol] + Hexanoate (n-C6:0) [cytosol]

67. 3-(3-hydroxyphenyl)propionate transport via proton symport, reversible (periplasm)
   3-(3-hydroxy-phenyl)propionate [periplasm] + H+ [periplasm] <-> 3-(3-hydroxy-phenyl)propionate [cytosol] + H+ [cytosol]
   Genes: WP_013861403.1

68. ICITt kt
   H+ [periplasm] + Isocitrate [periplasm] <-> H+ [cytosol] + Isocitrate [cytosol]
   Genes: WP_013864275.1 or WP_013865750.1

69. Lactose transport via proton aniport (periplasm)
   Lactose [cytosol] + H+ [periplasm] -> H+ [cytosol] + Lactose [periplasm]
   Genes: WP_013861818.1 or WP_083843814.1 or WP_083843825.1

70. L-lactate reversible transport via proton symport (periplasm)
   H+ [periplasm] + L-Lactate [periplasm] <-> H+ [cytosol] + L-Lactate [cytosol]
   Genes: WP_013865281.1

71. D-Malate transport via proton symport (2 H) (periplasm)
   2 H+ [periplasm] + D-Malate [periplasm] -> 2 H+ [cytosol] + D-Malate [cytosol]
   Genes: WP_013863094.1

72. Malate transport via proton symport (2 H) (periplasm)
   2 H+ [periplasm] + L-Malate [periplasm] -> 2 H+ [cytosol] + L-Malate [cytosol]
   Genes: WP_013863094.1

73. Melibiose transport in via antiport (periplasm)
   Melibiose [cytosol] + H+ [periplasm] -> H+ [cytosol] + Melibiose [periplasm]
   Genes: WP_013861818.1

74. Manganese (Mn+2) transport in via proton symport (periplasm)
   H+ [periplasm] + Mn2+ [periplasm] -> H+ [cytosol] + Mn2+ [cytosol]
   Genes: WP_013863362.1 and WP_013863363.1 and WP_013863364.1

75. Oxaloacetate transport via proton symport 2 H  periplasm
   2 H+ [periplasm] + Oxaloacetate [periplasm] -> 2 H+ [cytosol] + Oxaloacetate [cytosol]
   Genes: WP_013861313.1 or WP_013863094.1

76. Orotate transport via proton symport (2 H) (periplasm)
   2 H+ [periplasm] + Orotate [periplasm] -> 2 H+ [cytosol] + Orotate [cytosol]
   Genes: WP_013863094.1

77. Phosphatidate transport via ABC system (n-C16:0, periplasm)
   ATP [cytosol] + H2O [cytosol] + 1,2-dihexadecanoyl-sn-glycerol 3-phosphate [cytosol] -> ADP [cytosol] + H+ [cytosol] + Phosphate [cytosol] + 1,2-dihexadecanoyl-sn-glycerol 3-phosphate [periplasm]
   Genes: WP_013861152.1 or WP_013863987.1

78. Phosphatidate transport via ABC system (n-C16:1, periplasm)
   ATP [cytosol] + H2O [cytosol] + 1,2-dihexadec-9-enoyl-sn-glycerol 3-phosphate [cytosol] -> ADP [cytosol] + H+ [cytosol] + Phosphate [cytosol] + 1,2-dihexadec-9-enoyl-sn-glycerol 3-phosphate [periplasm]
   Genes: WP_013861152.1 or WP_013863987.1

79. Phosphatidate transport via ABC system (n-C18:0, periplasm)
   ATP [cytosol] + H2O [cytosol] + 1,2-dioctadecanoyl-sn-glycerol 3-phosphate [cytosol] -> ADP [cytosol] + H+ [cytosol] + Phosphate [cytosol] + 1,2-dioctadecanoyl-sn-glycerol 3-phosphate [periplasm]
   Genes: WP_013861152.1 or WP_013863987.1

80. Phosphatidate transport via ABC system (n-C18:1, periplasm)
   ATP [cytosol] + H2O [cytosol] + 1,2-dioctadec-11-enoyl-sn-glycerol 3-phosphate [cytosol] -> ADP [cytosol] + H+ [cytosol] + Phosphate [cytosol] + 1,2-dioctadec-11-enoyl-sn-glycerol 3-phosphate [periplasm]
   Genes: WP_013861152.1 or WP_013863987.1

81. Phosphatidylethanolamine transport via ABC system (n-C12:0, periplasm)
   ATP [cytosol] + H2O [cytosol] + Phosphatidylethanolamine (didodecanoyl, n-C12:0) [cytosol] -> ADP [cytosol] + H+ [cytosol] + Phosphate [cytosol] + Phosphatidylethanolamine (didodecanoyl, n-C12:0) [periplasm]
   Genes: WP_013861152.1 or WP_013863987.1

82. Phosphatidylethanolamine transport via ABC system (n-C14:0, periplasm)
   ATP [cytosol] + H2O [cytosol] + Phosphatidylethanolamine (ditetradecanoyl, n-C14:0) [cytosol] -> ADP [cytosol] + H+ [cytosol] + Phosphate [cytosol] + Phosphatidylethanolamine (ditetradecanoyl, n-C14:0) [periplasm]
   Genes: WP_013861152.1 or WP_013863987.1

83. Phosphatidylethanolamine transport via ABC system (n-C14:1, periplasm)
   ATP [cytosol] + H2O [cytosol] + Phosphatidylethanolamine (ditetradec-7-enoyl, n-C14:1) [cytosol] -> ADP [cytosol] + H+ [cytosol] + Phosphate [cytosol] + Phosphatidylethanolamine (ditetradec-7-enoyl, n-C14:1) [periplasm]
   Genes: WP_013861152.1 or WP_013863987.1

84. Phosphatidylethanolamine transport via ABC system (n-C16:0, periplasm)
   ATP [cytosol] + H2O [cytosol] + Phosphatidylethanolamine (dihexadecanoyl, n-C16:0) [cytosol] -> ADP [cytosol] + H+ [cytosol] + Phosphate [cytosol] + Phosphatidylethanolamine (dihexadecanoyl, n-C16:0) [periplasm]
   Genes: WP_013861152.1 or WP_013863987.1

85. Phosphatidylethanolamine transport via ABC system (n-C16:1, periplasm)
   ATP [cytosol] + H2O [cytosol] + Phosphatidylethanolamine (dihexadec-9enoyl, n-C16:1) [cytosol] -> ADP [cytosol] + H+ [cytosol] + Phosphate [cytosol] + Phosphatidylethanolamine (dihexadec-9enoyl, n-C16:1) [periplasm]
   Genes: WP_013861152.1 or WP_013863987.1

86. Phosphatidylethanolamine transport via ABC system (n-C18:0, periplasm)
   ATP [cytosol] + H2O [cytosol] + Phosphatidylethanolamine (dioctadecanoyl, n-C18:0) [cytosol] -> ADP [cytosol] + H+ [cytosol] + Phosphate [cytosol] + Phosphatidylethanolamine (dioctadecanoyl, n-C18:0) [periplasm]
   Genes: WP_013861152.1 or WP_013863987.1

87. Phosphatidylethanolamine transport via ABC system (n-C18:1, periplasm)
   ATP [cytosol] + H2O [cytosol] + Phosphatidylethanolamine (dioctadec-11-enoyl, n-C18:1) [cytosol] -> ADP [cytosol] + H+ [cytosol] + Phosphate [cytosol] + Phosphatidylethanolamine (dioctadec-11-enoyl, n-C18:1) [periplasm]
   Genes: WP_013861152.1 or WP_013863987.1

88. Phosphatidylglycerol transport via ABC system (n-C12:0, periplasm)
   ATP [cytosol] + H2O [cytosol] + Phosphatidylglycerol (didodecanoyl, n-C12:0) [cytosol] -> ADP [cytosol] + H+ [cytosol] + Phosphate [cytosol] + Phosphatidylglycerol (didodecanoyl, n-C12:0) [periplasm]
   Genes: WP_013861152.1 or WP_013863987.1

89. Phosphatidylglycerol transport via ABC system (n-C14:0, periplasm)
   ATP [cytosol] + H2O [cytosol] + Phosphatidylglycerol (ditetradecanoyl, n-C14:0) [cytosol] -> ADP [cytosol] + H+ [cytosol] + Phosphate [cytosol] + Phosphatidylglycerol (ditetradecanoyl, n-C14:0) [periplasm]
   Genes: WP_013861152.1 or WP_013863987.1

90. Phosphatidylglycerol transport via ABC system (n-C14:1, periplasm)
   ATP [cytosol] + H2O [cytosol] + Phosphatidylglycerol (ditetradec-7-enoyl, n-C14:1) [cytosol] -> ADP [cytosol] + H+ [cytosol] + Phosphate [cytosol] + Phosphatidylglycerol (ditetradec-7-enoyl, n-C14:1) [periplasm]
   Genes: WP_013861152.1 or WP_013863987.1

91. Phosphatidylglycerol transport via ABC system (n-C16:0, periplasm)
   ATP [cytosol] + H2O [cytosol] + Phosphatidylglycerol (dihexadecanoyl, n-C16:0) [cytosol] -> ADP [cytosol] + H+ [cytosol] + Phosphate [cytosol] + Phosphatidylglycerol (dihexadecanoyl, n-C16:0) [periplasm]
   Genes: WP_013861152.1 or WP_013863987.1

92. Phosphatidylglycerol transport via ABC system (n-C16:1, periplasm)
   ATP [cytosol] + H2O [cytosol] + Phosphatidylglycerol (dihexadec-9-enoyl, n-C16:1) [cytosol] -> ADP [cytosol] + H+ [cytosol] + Phosphate [cytosol] + Phosphatidylglycerol (dihexadec-9-enoyl, n-C16:1) [periplasm]
   Genes: WP_013861152.1 or WP_013863987.1

93. Phosphatidylglycerol transport via ABC system (n-C18:0, periplasm)
   ATP [cytosol] + H2O [cytosol] + Phosphatidylglycerol (dioctadecanoyl, n-C18:0) [cytosol] -> ADP [cytosol] + H+ [cytosol] + Phosphate [cytosol] + Phosphatidylglycerol (dioctadecanoyl, n-C18:0) [periplasm]
   Genes: WP_013861152.1 or WP_013863987.1

94. Phosphatidylglycerol transport via ABC system (n-C18:1, periplasm)
   ATP [cytosol] + H2O [cytosol] + Phosphatidylglycerol (dioctadec-11-enoyl, n-C18:1) [cytosol] -> ADP [cytosol] + H+ [cytosol] + Phosphate [cytosol] + Phosphatidylglycerol (dioctadec-11-enoyl, n-C18:1) [periplasm]
   Genes: WP_013861152.1 or WP_013863987.1

95. Phosphatidylglycerophosphate transport via ABC system (n-C16:0, periplasm)
   ATP [cytosol] + H2O [cytosol] + Phosphatidylglycerophosphate (dihexadecanoyl, n-C16:0) [cytosol] -> ADP [cytosol] + H+ [cytosol] + Phosphate [cytosol] + Phosphatidylglycerophosphate (dihexadecanoyl, n-C16:0) [periplasm]
   Genes: WP_013861152.1 or WP_013863987.1

96. Phosphatidylglycerophosphate transport via ABC system (n-C18:1, periplasm)
   ATP [cytosol] + H2O [cytosol] + Phosphatidylglycerophosphate (dioctadec-11-enoyl, n-C18:1) [cytosol] -> ADP [cytosol] + H+ [cytosol] + Phosphate [cytosol] + Phosphatidylglycerophosphate (dioctadec-11-enoyl, n-C18:1) [periplasm]
   Genes: WP_013861152.1 or WP_013863987.1

97. Protoheme transport via ABC system (periplasm), EC 3.6.3.41
   ATP [cytosol] + H2O [cytosol] + Protoheme [cytosol] -> ADP [cytosol] + H+ [cytosol] + Phosphate [cytosol] + Protoheme [periplasm]
   Genes: WP_013863720.1 and WP_013864289.1 and WP_083843820.1

98. Inorganic diphosphatase (one proton translocation) (periplasm), EC 3.6.1.1
   H2O [cytosol] + Diphosphate [cytosol] -> 2 Phosphate [cytosol] + H+ [periplasm]
   Genes: WP_083843939.1

99. L-Prolinylglycine (Pro-Gly) transport via ABC system (periplasm)
   ATP [cytosol] + H2O [cytosol] + L-Prolinylglycine [periplasm] -> ADP [cytosol] + H+ [cytosol] + Phosphate [cytosol] + L-Prolinylglycine [cytosol]
   Genes: (WP_013862715.1 and WP_013864472.1 and WP_013864473.1 and WP_013865178.1 and WP_013865179.1) or (WP_013864471.1 and WP_013864472.1 and WP_013864473.1 and WP_013865178.1 and WP_013865179.1)

100. L-proline reversible transport via proton symport (periplasm)
   H+ [periplasm] + L-Proline [periplasm] <-> H+ [cytosol] + L-Proline [cytosol]
   Genes: WP_013862909.1

101. Putrescine transport in via proton symport
   H+ [periplasm] + Putrescine [periplasm] -> H+ [cytosol] + Putrescine [cytosol]
   Genes: WP_013862840.1

102. D-ribose transport via ABC system (periplasm), EC 3.6.3.17
   ATP [cytosol] + H2O [cytosol] + D-Ribose [periplasm] -> ADP [cytosol] + H+ [cytosol] + Phosphate [cytosol] + D-Ribose [cytosol]
   Genes: WP_013861977.1

103. Salmochelin S4 transport via ABC system periplasm
   ATP [cytosol] + H2O [cytosol] + Salmochelin-S4 [cytosol] -> ADP [cytosol] + H+ [cytosol] + Phosphate [cytosol] + Salmochelin-S4 [periplasm]
   Genes: WP_013861206.1 or WP_013862732.1

104. Shikimate transport in via proton symport (periplasm)
   H+ [periplasm] + Shikimate [periplasm] -> H+ [cytosol] + Shikimate [cytosol]
   Genes: WP_013862276.1

105. Succinate transport via proton symport (2 H) (periplasm)
   2 H+ [periplasm] + Succinate [periplasm] -> 2 H+ [cytosol] + Succinate [cytosol]
   Genes: WP_013863094.1

106. L-tyrosine reversible transport via proton symport (periplasm)
   H+ [periplasm] + L-Tyrosine [periplasm] <-> H+ [cytosol] + L-Tyrosine [cytosol]
   Genes: WP_013863845.1

107. L-xylulose transport in via proton symport (periplasm)
   H+ [periplasm] + L-Xylulose [periplasm] -> H+ [cytosol] + L-Xylulose [cytosol]

108. L-arabinose transport via proton symport (periplasm)
   L-Arabinose [periplasm] + H+ [periplasm] <-> L-Arabinose [cytosol] + H+ [cytosol]
   Genes: WP_013861403.1

109. L-arabinose transport via proton antiport (periplasm)
   L-Arabinose [cytosol] + H+ [periplasm] -> H+ [cytosol] + L-Arabinose [periplasm]
   Genes: WP_013861818.1

110. Arsenate reversible transport via symport (periplasm)
   H+ [periplasm] + Arsenate [periplasm] <-> Arsenate [cytosol] + H+ [cytosol]
   Genes: WP_013860956.1

111. Arsenate transporter via sodium antiport (periplasm)
   Arsenate [cytosol] + Sodium [periplasm] -> Sodium [cytosol] + Arsenate [periplasm]
   Genes: WP_013864595.1

112. Citrate transport out via proton antiport (periplasm)
   Citrate [cytosol] + H+ [periplasm] -> H+ [cytosol] + Citrate [periplasm]

113. CITt kt
   Citrate [periplasm] + H+ [periplasm] -> Citrate [cytosol] + H+ [cytosol]
   Genes: WP_013864275.1 or WP_013865750.1

114. L-cysteine export via ABC system (cytoplasm to periplasm), EC 3.6.3.21
   ATP [cytosol] + L-Cysteine [cytosol] + H2O [cytosol] -> ADP [cytosol] + H+ [cytosol] + Phosphate [cytosol] + L-Cysteine [periplasm]
   Genes: WP_049804566.1 and WP_083843945.1

115. L-cysteine uptake via ABC system (periplasm), EC 3.6.3.21
   ATP [cytosol] + H2O [cytosol] + L-Cysteine [periplasm] -> ADP [cytosol] + L-Cysteine [cytosol] + H+ [cytosol] + Phosphate [cytosol]

116. L-cysteine export via facilitated transport
   L-Cysteine [cytosol] -> L-Cysteine [periplasm]
   Genes: WP_013861019.1

117. D-arabinose transport via proton symport (periplasm)
   H+ [periplasm] + D Arabinose [periplasm] -> H+ [cytosol] + D Arabinose [cytosol]
   Genes: WP_013861403.1

118. D-arabinose transport via proton antiport (periplasm)
   H+ [periplasm] + D Arabinose [cytosol] -> H+ [cytosol] + D Arabinose [periplasm]
   Genes: WP_013861079.1 or WP_013861818.1

119. Glutathione export via ABC system (cytoplasm to periplasm)
   ATP [cytosol] + Reduced glutathione [cytosol] + H2O [cytosol] -> ADP [cytosol] + H+ [cytosol] + Phosphate [cytosol] + Reduced glutathione [periplasm]
   Genes: WP_013865941.1 or (WP_049804566.1 and WP_083843945.1)

120. Reduced glutathione via ABC system (periplasm)
   ATP [cytosol] + H2O [cytosol] + Reduced glutathione [periplasm] -> ADP [cytosol] + Reduced glutathione [cytosol] + H+ [cytosol] + Phosphate [cytosol]
   Genes: WP_013862269.1 and WP_013862270.1 and WP_013863560.1 and WP_013864471.1

121. L-lysine transport via ABC system (periplasm), EC 3.6.3.21
   ATP [cytosol] + H2O [cytosol] + L-Lysine [periplasm] -> ADP [cytosol] + H+ [cytosol] + L-Lysine [cytosol] + Phosphate [cytosol]
   Genes: WP_013863964.1 and WP_083843835.1

122. L-lysine transport out via proton antiport (cytoplasm to periplasm)
   L-Lysine [cytosol] + H+ [periplasm] -> H+ [cytosol] + L-Lysine [periplasm]
   Genes: WP_013864681.1

123. L-threonine efflux transport via proton antiport (periplasm)
   L-Threonine [cytosol] + H+ [periplasm] -> H+ [cytosol] + L-Threonine [periplasm]
   Genes: WP_013861100.1 or WP_013861313.1

124. L-threonine reversible transport via proton symport (periplasm)
   H+ [periplasm] + L-Threonine [periplasm] <-> H+ [cytosol] + L-Threonine [cytosol]